Organism: Oryza australiensis

Inferred computationally, by protein orthology, from the curated rice pathway; names of forms and residue numbers follow that pathway's proteins.

Steps in order:

1. Conversion of N-acetylglutamyl phosphate to N-acetyl-L-glutamate-5-semialdehyde
Inputs: N-acetylglutamyl-phosphate + NADPH
Outputs: N-acetyl-L-glutamate 5-semialdehyde + NADP+ + Pi
Compartment: plastid stroma
Catalysed by: Homologues of N-acetyl-gamma-glutamyl-phosphate reductase, N-acetyl-gamma-glutamyl-phosphate reductase (NADP+) activity (EC 1.2.1.38)
Where:
  N-acetylglutamyl-phosphate = N-acetyl-L-gamma-glutamyl phosphate
  N-acetyl-L-glutamate 5-semialdehyde = 2-acetamido-5-oxopentanoic acid
  Homologues of N-acetyl-gamma-glutamyl-phosphate reductase = any of AuLcomp10249_c0_seq1, AuLcomp10252_c0_seq1
Followed by: step 2

2. Conversion of L-Glu to N-acetyl-L-ornithine
Inputs: L-Glu + N-acetyl-L-glutamate 5-semialdehyde
Outputs: N-acetyl-L-ornithine + 2OG
Compartment: plastid stroma
Catalysed by: Homologues of acetylornithine transaminase, aspartate-semialdehyde dehydrogenase (NADP+) activity (EC 1.2.1.11)
Where:
  L-Glu = L-glutamate(1-)
  N-acetyl-L-ornithine = N(2)-acetyl-L-ornithine
  2OG = 2-oxoglutarate(2-)
  Homologues of acetylornithine transaminase = any of AuLcomp3581_c0_seq1, AuLcomp3582_c0_seq1
Followed by: step 3
Leads on, in another pathway, to: Synthesis of L-Ornithine catalyzed by acetyltransferase

3. Synthesis of L-Ornithine catalyzed by deacetylase
Inputs: N-acetyl-L-ornithine + H2O
Outputs: L-Orn + CH3COO-
Compartment: plastid stroma
Catalysed by: Homologues of Acetylornithine deacetylase, acetylornithine deacetylase activity (EC 3.5.1.16)
Where:
  L-Orn = L-ornithinium(1+)
  CH3COO- = acetic acid
  Homologues of Acetylornithine deacetylase = any of AuLcomp26470_c0_seq2, AuLcomp26470_c0_seq1, AuLcomp26465_c0_seq2, AuLcomp26465_c0_seq1
Leads on, in another pathway, to: ornithine carbamoyltransferase; Conversion of L-Ornithine to L-citrulline; ornithine carbamoyltransferase (L-ornithine to L-citrulline)

Members (8): AuLcomp10249_c0_seq1, AuLcomp10252_c0_seq1, AuLcomp26465_c0_seq1, AuLcomp26465_c0_seq2, AuLcomp26470_c0_seq1, AuLcomp26470_c0_seq2, AuLcomp3581_c0_seq1, AuLcomp3582_c0_seq1

These steps make up the pathway: Ornithine biosynthesis
Plant Reactome R-OAU-1119539; GO: L-ornithine biosynthetic process (GO:0006592)

Parent pathway: Amino acid biosynthesis